Dimethylallyl diphosphate biosynthesis in Methylocystis bryophila

Class: Isoprenoid biosynthesis. Proteins placed by automatic annotation (unreviewed entries).

Sub-pathway: dimethylallyl diphosphate from (2E)-4-hydroxy-3-methylbutenyl diphosphate
Step 1 of 1: 4-hydroxy-3-methylbut-2-enyl diphosphate reductase (EC 1.17.7.4). Genes: ispH (B1812_05210, A0A1W6MSH1)
  dimethylallyl diphosphate + 2 oxidized [2Fe-2S]-[ferredoxin] + H2O = (2E)-4-hydroxy-3-methylbut-2-enyl diphosphate + 2 reduced [2Fe-2S]-[ferredoxin] + 2 H(+) [RHEA:24825]
  isopentenyl diphosphate + 2 oxidized [2Fe-2S]-[ferredoxin] + H2O = (2E)-4-hydroxy-3-methylbut-2-enyl diphosphate + 2 reduced [2Fe-2S]-[ferredoxin] + 2 H(+) [RHEA:24488]
